# Thhalv10004538m.g targets

Organism: Eutrema salsugineum
Source: PlantRegMap
Method: promoter scan with the factor's binding motif, no further support

Genes with the motif in their promoter (485):
Thhalv10023223m.g, Thhalv10000988m.g, Thhalv10017869m.g, Thhalv10004494m.g, Thhalv10018769m.g, Thhalv10027575m.g, Thhalv10000429m.g, Thhalv10022476m.g, Thhalv10002907m.g, Thhalv10019334m.g, Thhalv10023881m.g, Thhalv10026841m.g, Thhalv10027348m.g, Thhalv10024590m.g, Thhalv10011303m.g, Thhalv10022065m.g, Thhalv10025223m.g, Thhalv10010636m.g, Thhalv10016399m.g, Thhalv10020112m.g, Thhalv10026882m.g, Thhalv10022366m.g, Thhalv10009983m.g, Thhalv10024155m.g, Thhalv10005026m.g,
Thhalv10011534m.g, Thhalv10016036m.g, Thhalv10016925m.g, Thhalv10010317m.g, Thhalv10014084m.g, Thhalv10021491m.g, Thhalv10000393m.g, Thhalv10004605m.g, Thhalv10016156m.g, Thhalv10021515m.g, Thhalv10002971m.g, Thhalv10018080m.g, Thhalv10024985m.g, Thhalv10022455m.g, Thhalv10018518m.g, Thhalv10007549m.g, Thhalv10021030m.g, Thhalv10019371m.g, Thhalv10016919m.g, Thhalv10005436m.g, Thhalv10006901m.g, Thhalv10013747m.g, Thhalv10022977m.g, Thhalv10023041m.g, Thhalv10020743m.g,
Thhalv10014841m.g, Thhalv10013131m.g, Thhalv10015544m.g, Thhalv10029505m.g, Thhalv10024576m.g, Thhalv10016305m.g, Thhalv10028983m.g, Thhalv10024830m.g, Thhalv10010672m.g, Thhalv10018025m.g, Thhalv10000688m.g, Thhalv10013712m.g, Thhalv10000859m.g, Thhalv10018022m.g, Thhalv10026794m.g, Thhalv10029177m.g, Thhalv10009893m.g, Thhalv10001879m.g, Thhalv10027584m.g, Thhalv10018391m.g, Thhalv10025621m.g, Thhalv10026169m.g, Thhalv10017607m.g, Thhalv10014602m.g, Thhalv10016240m.g,
Thhalv10000386m.g, Thhalv10000395m.g, Thhalv10020236m.g, Thhalv10021558m.g, Thhalv10003046m.g, Thhalv10018397m.g, Thhalv10021803m.g, Thhalv10022202m.g, Thhalv10023781m.g, Thhalv10009911m.g, Thhalv10012031m.g, Thhalv10027975m.g, Thhalv10029053m.g, Thhalv10023171m.g, Thhalv10028132m.g, Thhalv10004236m.g, Thhalv10018445m.g, Thhalv10014396m.g, Thhalv10008775m.g, Thhalv10014889m.g, Thhalv10001173m.g, Thhalv10013988m.g, Thhalv10006410m.g, Thhalv10025184m.g, Thhalv10017206m.g,
Thhalv10013751m.g, Thhalv10000403m.g, Thhalv10023443m.g, Thhalv10012835m.g, Thhalv10022229m.g, Thhalv10011480m.g, Thhalv10002511m.g, Thhalv10003162m.g, Thhalv10023046m.g, Thhalv10026465m.g, Thhalv10002036m.g, Thhalv10028634m.g, Thhalv10000611m.g, Thhalv10025815m.g, Thhalv10026628m.g, Thhalv10012848m.g, Thhalv10015700m.g, Thhalv10007161m.g, Thhalv10022905m.g, Thhalv10007889m.g, Thhalv10001191m.g, Thhalv10023044m.g, Thhalv10002275m.g, Thhalv10004384m.g, Thhalv10027227m.g,
Thhalv10002258m.g, Thhalv10014491m.g, Thhalv10027537m.g, Thhalv10005246m.g, Thhalv10023355m.g, Thhalv10010603m.g, Thhalv10008015m.g, Thhalv10024249m.g, Thhalv10026647m.g, Thhalv10014097m.g, Thhalv10018388m.g, Thhalv10005332m.g, Thhalv10005623m.g, Thhalv10024136m.g, Thhalv10024714m.g, Thhalv10002041m.g, Thhalv10003034m.g, Thhalv10001651m.g, Thhalv10009402m.g, Thhalv10001108m.g, Thhalv10008553m.g, Thhalv10019690m.g, Thhalv10009522m.g, Thhalv10027854m.g, Thhalv10003767m.g,
Thhalv10027043m.g, Thhalv10016376m.g, Thhalv10007186m.g, Thhalv10026074m.g, Thhalv10006163m.g, Thhalv10003333m.g, Thhalv10026066m.g, Thhalv10026372m.g, Thhalv10015604m.g, Thhalv10027358m.g, Thhalv10011143m.g, Thhalv10022908m.g, Thhalv10005230m.g, Thhalv10018501m.g, Thhalv10013261m.g, Thhalv10022525m.g, Thhalv10024992m.g, Thhalv10021554m.g, Thhalv10018036m.g, Thhalv10026651m.g, Thhalv10020103m.g, Thhalv10004025m.g, Thhalv10024233m.g, Thhalv10019161m.g, Thhalv10009589m.g,
Thhalv10017127m.g, Thhalv10009109m.g, Thhalv10026697m.g, Thhalv10017582m.g, Thhalv10015446m.g, Thhalv10006632m.g, Thhalv10016093m.g, Thhalv10009760m.g, Thhalv10016498m.g, Thhalv10007436m.g, Thhalv10001716m.g, Thhalv10011803m.g, Thhalv10002510m.g, Thhalv10025362m.g, Thhalv10005668m.g, Thhalv10001843m.g, Thhalv10027331m.g, Thhalv10023027m.g, Thhalv10018911m.g, Thhalv10000470m.g, Thhalv10006427m.g, Thhalv10021918m.g, Thhalv10029257m.g, Thhalv10006595m.g, Thhalv10011370m.g,
Thhalv10010906m.g, Thhalv10001104m.g, Thhalv10029236m.g, Thhalv10005710m.g, Thhalv10007173m.g, Thhalv10009279m.g, Thhalv10016065m.g, Thhalv10020355m.g, Thhalv10015378m.g, Thhalv10015762m.g, Thhalv10005609m.g, Thhalv10011597m.g, Thhalv10018528m.g, Thhalv10020475m.g, Thhalv10002332m.g, Thhalv10027563m.g, Thhalv10017228m.g, Thhalv10019128m.g, Thhalv10020212m.g, Thhalv10023907m.g, Thhalv10028260m.g, Thhalv10015794m.g, Thhalv10022703m.g, Thhalv10010219m.g, Thhalv10024430m.g,
Thhalv10005154m.g, Thhalv10020636m.g, Thhalv10022592m.g, Thhalv10029033m.g, Thhalv10000134m.g, Thhalv10006440m.g, Thhalv10017217m.g, Thhalv10016218m.g, Thhalv10026778m.g, Thhalv10023301m.g, Thhalv10008337m.g, Thhalv10005305m.g, Thhalv10012239m.g, Thhalv10012588m.g, Thhalv10001875m.g, Thhalv10021278m.g, Thhalv10004971m.g, Thhalv10008218m.g, Thhalv10008913m.g, Thhalv10002806m.g, Thhalv10025046m.g, Thhalv10001841m.g, Thhalv10012231m.g, Thhalv10000662m.g, Thhalv10027102m.g,
Thhalv10004271m.g, Thhalv10017741m.g, Thhalv10002336m.g, Thhalv10028566m.g, Thhalv10017664m.g, Thhalv10009380m.g, Thhalv10025192m.g, Thhalv10008393m.g, Thhalv10023727m.g, Thhalv10005546m.g, Thhalv10015323m.g, Thhalv10021914m.g, Thhalv10021392m.g, Thhalv10026142m.g, Thhalv10020887m.g, Thhalv10013289m.g, Thhalv10005355m.g, Thhalv10025565m.g, Thhalv10007920m.g, Thhalv10026114m.g, Thhalv10023754m.g, Thhalv10006555m.g, Thhalv10007675m.g, Thhalv10017252m.g, Thhalv10003957m.g,
Thhalv10027437m.g, Thhalv10025854m.g, Thhalv10016598m.g, Thhalv10004582m.g, Thhalv10024467m.g, Thhalv10029076m.g, Thhalv10003483m.g, Thhalv10013773m.g, Thhalv10002917m.g, Thhalv10028864m.g, Thhalv10019633m.g, Thhalv10017211m.g, Thhalv10025070m.g, Thhalv10021074m.g, Thhalv10005606m.g, Thhalv10014820m.g, Thhalv10004135m.g, Thhalv10015858m.g, Thhalv10019108m.g, Thhalv10010997m.g, Thhalv10024659m.g, Thhalv10006838m.g, Thhalv10024598m.g, Thhalv10029144m.g, Thhalv10018261m.g,
Thhalv10010091m.g, Thhalv10007713m.g, Thhalv10025778m.g, Thhalv10001739m.g, Thhalv10008310m.g, Thhalv10009652m.g, Thhalv10009779m.g, Thhalv10015835m.g, Thhalv10022978m.g, Thhalv10029129m.g, Thhalv10026605m.g, Thhalv10003324m.g, Thhalv10010295m.g, Thhalv10023819m.g, Thhalv10012485m.g, Thhalv10014014m.g, Thhalv10003060m.g, Thhalv10019831m.g, Thhalv10013913m.g, Thhalv10024182m.g, Thhalv10024407m.g, Thhalv10018359m.g, Thhalv10018097m.g, Thhalv10022386m.g, Thhalv10009953m.g,
Thhalv10014613m.g, Thhalv10000487m.g, Thhalv10018500m.g, Thhalv10014965m.g, Thhalv10008335m.g, Thhalv10001286m.g, Thhalv10019453m.g, Thhalv10028646m.g, Thhalv10025142m.g, Thhalv10013536m.g, Thhalv10018507m.g, Thhalv10004831m.g, Thhalv10021383m.g, Thhalv10022328m.g, Thhalv10008191m.g, Thhalv10018870m.g, Thhalv10002091m.g, Thhalv10005806m.g, Thhalv10001423m.g, Thhalv10024253m.g, Thhalv10011051m.g, Thhalv10016215m.g, Thhalv10007319m.g, Thhalv10028977m.g, Thhalv10011537m.g,
Thhalv10008907m.g, Thhalv10012866m.g, Thhalv10013235m.g, Thhalv10002412m.g, Thhalv10014694m.g, Thhalv10019820m.g, Thhalv10005582m.g, Thhalv10015611m.g, Thhalv10002979m.g, Thhalv10024832m.g, Thhalv10005531m.g, Thhalv10023966m.g, Thhalv10029309m.g, Thhalv10003979m.g, Thhalv10007604m.g, Thhalv10011270m.g, Thhalv10022265m.g, Thhalv10003488m.g, Thhalv10011482m.g, Thhalv10001228m.g, Thhalv10007041m.g, Thhalv10014855m.g, Thhalv10005215m.g, Thhalv10006406m.g, Thhalv10019821m.g,
Thhalv10012578m.g, Thhalv10028770m.g, Thhalv10029128m.g, Thhalv10008334m.g, Thhalv10022981m.g, Thhalv10004502m.g, Thhalv10002591m.g, Thhalv10021302m.g, Thhalv10010548m.g, Thhalv10002822m.g, Thhalv10024968m.g, Thhalv10019143m.g, Thhalv10021502m.g, Thhalv10011176m.g, Thhalv10003257m.g, Thhalv10017990m.g, Thhalv10001206m.g, Thhalv10024174m.g, Thhalv10020881m.g, Thhalv10001541m.g, Thhalv10027524m.g, Thhalv10025387m.g, Thhalv10019712m.g, Thhalv10024721m.g, Thhalv10028679m.g,
Thhalv10013049m.g, Thhalv10019559m.g, Thhalv10007076m.g, Thhalv10001043m.g, Thhalv10024139m.g, Thhalv10028298m.g, Thhalv10024041m.g, Thhalv10027264m.g, Thhalv10021070m.g, Thhalv10009224m.g, Thhalv10028012m.g, Thhalv10008323m.g, Thhalv10019987m.g, Thhalv10015469m.g, Thhalv10024681m.g, Thhalv10009348m.g, Thhalv10026781m.g, Thhalv10011763m.g, Thhalv10009270m.g, Thhalv10024152m.g, Thhalv10004987m.g, Thhalv10009621m.g, Thhalv10015786m.g, Thhalv10021233m.g, Thhalv10019593m.g,
Thhalv10010380m.g, Thhalv10025931m.g, Thhalv10005635m.g, Thhalv10026512m.g, Thhalv10027220m.g, Thhalv10029316m.g, Thhalv10014536m.g, Thhalv10006021m.g, Thhalv10026635m.g, Thhalv10003960m.g, Thhalv10014819m.g, Thhalv10016785m.g, Thhalv10023962m.g, Thhalv10017498m.g, Thhalv10000131m.g, Thhalv10015438m.g, Thhalv10016109m.g, Thhalv10019773m.g, Thhalv10028571m.g, Thhalv10015139m.g, Thhalv10022743m.g, Thhalv10025296m.g, Thhalv10017614m.g, Thhalv10010725m.g, Thhalv10002360m.g,
Thhalv10023416m.g, Thhalv10007370m.g, Thhalv10016323m.g, Thhalv10001749m.g, Thhalv10010627m.g, Thhalv10023270m.g, Thhalv10014525m.g, Thhalv10020985m.g, Thhalv10027757m.g, Thhalv10022658m.g, Thhalv10029199m.g, Thhalv10002315m.g, Thhalv10018010m.g, Thhalv10024527m.g, Thhalv10027409m.g, Thhalv10019557m.g, Thhalv10028460m.g, Thhalv10000477m.g, Thhalv10020311m.g, Thhalv10011980m.g, Thhalv10013397m.g, Thhalv10016138m.g, Thhalv10008986m.g, Thhalv10014414m.g, Thhalv10003923m.g,
Thhalv10002995m.g, Thhalv10009330m.g, Thhalv10020781m.g, Thhalv10013762m.g, Thhalv10027793m.g, Thhalv10004290m.g, Thhalv10005535m.g, Thhalv10004957m.g, Thhalv10028681m.g, Thhalv10015792m.g
